3-deoxy-D-manno-octulosonate biosynthesis in Advenella incenata

Class: Carbohydrate biosynthesis. Proteins placed by automatic annotation (unreviewed entries).

Sub-pathway: 3-deoxy-D-manno-octulosonate from D-ribulose 5-phosphate
Step 2 of 3: 3-deoxy-8-phosphooctulonate synthase (EC 2.5.1.55). Genes: kdsA (EV681_3817, A0A4V6MEG6)
  D-arabinose 5-phosphate + phosphoenolpyruvate + H2O = 3-deoxy-alpha-D-manno-2-octulosonate-8-phosphate + phosphate [RHEA:14053]
